Organism: Actinomadura kijaniata. Proteins placed by automatic annotation (unreviewed entries).

Member: glycine hydroxymethyltransferase (EC 2.1.2.1). Genes: glyA (HNR61_002841, A0A7W3LND3), glyA (HNR61_006855, A0A7W3QQ16)
  (6R)-5,10-methylene-5,6,7,8-tetrahydrofolate + glycine + H2O = (6S)-5,6,7,8-tetrahydrofolate + L-serine [RHEA:15481]
Member: methylenetetrahydrofolate reductase (NADH) (EC 1.5.1.54); methylenetetrahydrofolate reductase [NAD(P)H] (EC 1.5.1.20). Genes: HNR61_005189 (A0A7W3LSI8)
  (6S)-5-methyl-5,6,7,8-tetrahydrofolate + NAD(+) = (6R)-5,10-methylene-5,6,7,8-tetrahydrofolate + NADH + H(+) [RHEA:19821]
Member: methenyltetrahydrofolate cyclohydrolase (EC 3.5.4.9); methylenetetrahydrofolate dehydrogenase (NADP(+)) (EC 1.5.1.5). Genes: folD (HNR61_006188, A0A7W3LUH6)
  (6R)-5,10-methenyltetrahydrofolate + H2O = (6R)-10-formyltetrahydrofolate + H(+) [RHEA:23700]
  (6R)-5,10-methylene-5,6,7,8-tetrahydrofolate + NADP(+) = (6R)-5,10-methenyltetrahydrofolate + NADPH [RHEA:22812]

Pathway: tetrahydrofolate interconversion (one-carbon metabolism) in Actinomadura kijaniata.
